Organism: Saccharum spontaneum
Source: MapMan bin assignment (PLAZA 5.0)

SOS3-SOS2 (5):
Sspon.03G0012700-1A, Sspon.03G0031480-1B, Sspon.04G0013450-2B, Sspon.08G0006260-2B, Sspon.08G0006260-4D

Sodium:proton antiporter (6):
Sspon.02G0045890-1B, Sspon.02G0045890-2D, Sspon.02G0046040-2C, Sspon.02G0032180-2D, Sspon.02G0045910-1B, Sspon.02G0046040-1B

Pyridoxal kinase (3):
Sspon.02G0030510-1A, Sspon.02G0030510-2C, Sspon.02G0030510-3D

Regulatory factor (7):
Sspon.03G0002970-1A, Sspon.03G0002970-2C, Sspon.03G0003000-1A, Sspon.03G0003000-2D, Sspon.03G0003030-2C, Sspon.07G0006290-1A, Sspon.07G0006290-2C

MapMan bin: External stimuli response > salinity > SOS (Salt Overly Sensitive) signalling pathway
Identifier: 26.6.1
Parent bin: External stimuli response > salinity
Child terms with annotated genes: External stimuli response > salinity > SOS (Salt Overly Sensitive) signalling pathway > SOS3-SOS2 signalling (5); External stimuli response > salinity > SOS (Salt Overly Sensitive) signalling pathway > sodium:proton antiporter (SOS1) (6); External stimuli response > salinity > SOS (Salt Overly Sensitive) signalling pathway > pyridoxal kinase (SOS4/SNO1) (3); External stimuli response > salinity > SOS (Salt Overly Sensitive) signalling pathway > regulatory factor (SOS5) (7)
